Pathway: Other types of O-glycan biosynthesis - Aristolochia californica
KEGG pathway acak00514
Organism: Aristolochia californica (Eukaryotes > Plants > other Core angiosperms > Birthwort family)
Derived from the reference map by orthology, which does not show that the pathway is active here.
Only part of this genome's gene assignments is listed here.
Class: Metabolism > Glycan biosynthesis and metabolism

[Reactions]
  GDP-L-fucose + [Protein]-L-serine <=> GDP + G13052 (R09295, EC 2.4.1.221). Catalysed by peptide-O-fucosyltransferase: 137958945.
  UDP-N-acetyl-D-glucosamine + [Protein]-L-serine <=> UDP + G12573 (R09304, EC 2.4.1.255). Catalysed by protein O-GlcNAc transferase: 137959812.

[Other genes on the map]
  137948136: peptidyl serine alpha-galactosyltransferase [K20781; EC 2.4.1.-]
